5-phospho-alpha-D-ribose 1-diphosphate biosynthesis in Jiangella rhizosphaerae

Class: Metabolic intermediate biosynthesis. Proteins placed by automatic annotation (unreviewed entries).

Sub-pathway: 5-phospho-alpha-D-ribose 1-diphosphate from D-ribose 5-phosphate (route I)
Step 1 of 1: ribose-phosphate diphosphokinase (EC 2.7.6.1). Genes: prs (DY240_17730, A0A418KNA7)
  D-ribose 5-phosphate + ATP = 5-phospho-alpha-D-ribose 1-diphosphate + AMP + H(+) [RHEA:15609]
